Glutathione metabolism in Notechis scutatus

Class: Sulfur metabolism. Proteins placed by automatic annotation (unreviewed entries).

Member: gamma-glutamyltransferase (EC 2.3.2.2); glutathione gamma-glutamate hydrolase (EC 3.4.19.13). Genes: GGT7 (A0A6J1VC67)
  an N-terminal (5-L-glutamyl)-[peptide] + an alpha-amino acid = 5-L-glutamyl amino acid + an N-terminal L-alpha-aminoacyl-[peptide] [RHEA:23904]
  an S-substituted glutathione + H2O = an S-substituted L-cysteinylglycine + L-glutamate [RHEA:59468]
  glutathione + H2O = L-cysteinylglycine + L-glutamate [RHEA:28807]
Member: glutathione gamma-glutamate hydrolase (EC 3.4.19.13); gamma-glutamyltransferase (EC 2.3.2.2). Genes: GGT1 (A0A6J1V7L7)
  glutathione + H2O = L-cysteinylglycine + L-glutamate [RHEA:28807]
  an S-substituted glutathione + H2O = an S-substituted L-cysteinylglycine + L-glutamate [RHEA:59468]
  an N-terminal (5-L-glutamyl)-[peptide] + an alpha-amino acid = 5-L-glutamyl amino acid + an N-terminal L-alpha-aminoacyl-[peptide] [RHEA:23904]
Other members. Genes: GGT5 (A0A6J1V601)
